Pathway: One carbon pool by folate - Altererythrobacter arenosus
KEGG pathway altc00670
Organism: Altererythrobacter arenosus (Prokaryotes > Bacteria > Alphaproteobacteria > Altererythrobacter)
Projected from a reference pathway through KEGG orthologs, so not all of it need apply to this organism.
Only part of this genome's gene assignments is listed here.
Class: Metabolism > Metabolism of cofactors and vitamins

## C1-unit interconversion, prokaryotes (module M00140, complete in this genome)
Step 1: Tetrahydrofolate <=> 5,10-Methylenetetrahydrofolate. 5,10-Methylenetetrahydrofolate + Glycine + H2O <=> Tetrahydrofolate + L-Serine (R00945, EC 2.1.2.1). Catalysed by glycine hydroxymethyltransferase: glyA (P7228_13370).
Step 2: 5,10-Methylenetetrahydrofolate <=> 5,10-Methenyltetrahydrofolate. 5,10-Methylenetetrahydrofolate + NADP+ <=> 5,10-Methenyltetrahydrofolate + NADPH (R01220, EC 1.5.1.5). Catalysed by methylenetetrahydrofolate dehydrogenase (NADP+) / methenyltetrahydrofolate cyclohydrolase: folD (P7228_04640), folD (P7228_15365).
Step 3: 5,10-Methenyltetrahydrofolate <=> 10-Formyltetrahydrofolate. 5,10-Methenyltetrahydrofolate + H2O <=> 10-Formyltetrahydrofolate + H+ (R01655, EC 3.5.4.9). Catalysed by methylenetetrahydrofolate dehydrogenase (NADP+) / methenyltetrahydrofolate cyclohydrolase: folD.
Step 4: 10-Formyltetrahydrofolate <=> Tetrahydrofolate. Tetrahydrofolate + Formate + ATP <=> ADP + Orthophosphate + 10-Formyltetrahydrofolate (R00943, EC 6.3.4.3). Catalysed by formate--tetrahydrofolate ligase: P7228_15255.

## Methionine degradation (module M00035, partly present)
Step 1: L-Methionine => S-Adenosyl-L-methionine. Orthophosphate + Diphosphate + S-Adenosyl-L-methionine <=> ATP + L-Methionine + H2O (R00177, EC 2.5.1.6). Catalysed by S-adenosylmethionine synthetase: metK (P7228_07490).
Step 2: S-Adenosyl-L-methionine => S-Adenosyl-L-homocysteine. Reaction R04858.
Step 3: S-Adenosyl-L-homocysteine => L-Homocysteine. S-Adenosyl-L-homocysteine + H2O <=> Adenosine + L-Homocysteine (R00192, EC 3.13.2.1). Catalysed by adenosylhomocysteinase: ahcY (P7228_12660).
Step 4: L-Serine + L-Homocysteine => L-Cystathionine. Reaction R01290.

## Further reactions
- Tetrahydrofolate <=> 5,10-Methylenetetrahydrofolate. [Protein]-S8-aminomethyldihydrolipoyllysine + Tetrahydrofolate <=> Dihydrolipoylprotein + 5,10-Methylenetetrahydrofolate + Ammonia (R04125, EC 2.1.2.10). Catalysed by glycine cleavage system T protein (aminomethyltransferase): gcvT (P7228_09210).
- 5,10-Methenyltetrahydrofolate => Folinic acid. Folinic acid <=> 5,10-Methenyltetrahydrofolate + H2O (R02300, EC 2.1.2.10). Catalysed by glycine cleavage system T protein (aminomethyltransferase): gcvT.
- 5,10-Methenyltetrahydrofolate => Tetrahydrofolate. 5'-Phosphoribosylglycinamide + 5,10-Methenyltetrahydrofolate + H2O <=> 5'-Phosphoribosyl-N-formylglycinamide + Tetrahydrofolate (R04326, EC 2.1.2.2). Catalysed by phosphoribosylglycinamide formyltransferase 1: purN (P7228_10865).
- 10-Formyltetrahydrofolate <=> Tetrahydrofolate. 10-Formyltetrahydrofolate + 5'-Phosphoribosylglycinamide <=> Tetrahydrofolate + 5'-Phosphoribosyl-N-formylglycinamide (R04325, EC 2.1.2.2). Catalysed by phosphoribosylglycinamide formyltransferase 1: purN.
- 10-Formyltetrahydrofolate <=> Tetrahydrofolate. 10-Formyltetrahydrofolate + 1-(5'-Phosphoribosyl)-5-amino-4-imidazolecarboxamide <=> Tetrahydrofolate + 1-(5'-Phosphoribosyl)-5-formamido-4-imidazolecarboxamide (R04560, EC 2.1.2.3). Catalysed by phosphoribosylaminoimidazolecarboxamide formyltransferase / IMP cyclohydrolase: purH (P7228_05630).

## Other genes on the map
- gcvPA (P7228_09220): glycine cleavage system P protein (glycine dehydrogenase) subunit 1 [K00282; EC 1.4.4.2]
- lpdA (P7228_11845): dihydrolipoyl dehydrogenase [K00382; EC 1.8.1.4]
- lpdA (P7228_13865): dihydrolipoyl dehydrogenase [K00382; EC 1.8.1.4]
- gcvH (P7228_09215): glycine cleavage system H protein [K02437]

## Modules complete in this genome
- C1-unit interconversion, prokaryotes (M00140)
